Organism: Ruthenibacterium lactatiformans. Proteins placed by automatic annotation (unreviewed entries).

Member: glucuronate isomerase (EC 5.3.1.12). Genes: uxaC (TQ39_08550, A0A0D8IZ81)
  D-glucuronate = D-fructuronate [RHEA:13049]
  aldehydo-D-galacturonate = keto-D-tagaturonate [RHEA:27702]
Member: mannonate dehydratase (EC 4.2.1.8). Genes: uxuA (TQ39_08280, A0A0D8IZP9)
  D-mannonate = 2-dehydro-3-deoxy-D-gluconate + H2O [RHEA:20097]

Pathway: pentose and glucuronate interconversion (carbohydrate metabolism) in Ruthenibacterium lactatiformans.
